A KEGG organism pathway
Organism: Diaphorobacter ruginosibacter (Prokaryotes > Bacteria > Betaproteobacteria > Diaphorobacter)
Projected from a reference pathway through KEGG orthologs, so not all of it need apply to this organism.
Only part of this genome's gene assignments is listed here.

Reactions:
* GDP-mannose => GDP-4-dehydro-6-deoxy-D-mannose. GDP-mannose <=> GDP-4-dehydro-6-deoxy-D-mannose + H2O (R00888, EC 4.2.1.47). Catalysed by GDPmannose 4,6-dehydratase: gmd (H9K76_03695).
* D-Fructose 1,6-bisphosphate => D-Fructose 6-phosphate. D-Fructose 1,6-bisphosphate + H2O <=> D-Fructose 6-phosphate + Orthophosphate (R00762, EC 3.1.3.11). Catalysed by fructose-1,6-bisphosphatase I: H9K76_13345.
* D-Fructose 1,6-bisphosphate <=> D-Glyceraldehyde 3-phosphate. D-Fructose 1,6-bisphosphate <=> Glycerone phosphate + D-Glyceraldehyde 3-phosphate (R01068, EC 4.1.2.13). Catalysed by fructose-bisphosphate aldolase, class II: H9K76_21990.
* D-Glyceraldehyde 3-phosphate <=> Glycerone phosphate (R01015, EC 5.3.1.1). Catalysed by triosephosphate isomerase (TIM): H9K76_05490.
* D-Fructose 1-phosphate <=> Glycerone phosphate + D-Glyceraldehyde (R02568, EC 4.1.2.13). Catalysed by fructose-bisphosphate aldolase, class II: H9K76_21990.
* L-Fuculose 1-phosphate => (S)-Lactaldehyde + Glycerone phosphate. L-Fuculose 1-phosphate <=> Glycerone phosphate + (S)-Lactaldehyde (R02262, EC 4.1.2.17). Catalysed by L-fuculose-phosphate aldolase: H9K76_09490.

Name of this pathway: Fructose and mannose metabolism - Diaphorobacter ruginosibacter
KEGG pathway drg00051
Class: Metabolism > Carbohydrate metabolism

Modules complete in this genome:
* GDP-6-deoxy-Tal biosynthesis, GDP-Man => GDP-6-deoxy-Tal (M01019)
